Purine metabolism - Streptococcus infantarius subsp. infantarius
KEGG pathway sif00230
Organism: Streptococcus infantarius subsp. infantarius (Prokaryotes > Bacteria > Bacilli > Streptococcus)
Genes are placed on KEGG's reference pathway by orthology. The organism may not use every step.
Class: Metabolism > Nucleotide metabolism

De novo purine biosynthesis, PRPP + glutamine => IMP (module M00048, complete in this genome):
(1) 5-Phospho-alpha-D-ribose 1-diphosphate + L-Glutamine => 5-Phosphoribosylamine. 5-Phosphoribosylamine + Diphosphate + L-Glutamate <=> L-Glutamine + 5-Phospho-alpha-D-ribose 1-diphosphate + H2O (R01072, EC 2.4.2.14). Catalysed by amidophosphoribosyltransferase: purF (Sinf_0028).
(2) 5-Phosphoribosylamine => 5'-Phosphoribosylglycinamide. ATP + 5-Phosphoribosylamine + Glycine <=> ADP + Orthophosphate + 5'-Phosphoribosylglycinamide (R04144, EC 6.3.4.13). Catalysed by phosphoribosylamine---glycine ligase: purD (Sinf_0033).
(3) 5'-Phosphoribosylglycinamide => 5'-Phosphoribosyl-N-formylglycinamide. 10-Formyltetrahydrofolate + 5'-Phosphoribosylglycinamide <=> Tetrahydrofolate + 5'-Phosphoribosyl-N-formylglycinamide (R04325, EC 2.1.2.2). Catalysed by phosphoribosylglycinamide formyltransferase 1: purN (Sinf_0031).
(4) 5'-Phosphoribosyl-N-formylglycinamide => 2-(Formamido)-N1-(5'-phosphoribosyl)acetamidine. ATP + 5'-Phosphoribosyl-N-formylglycinamide + L-Glutamine + H2O <=> ADP + Orthophosphate + 2-(Formamido)-N1-(5'-phosphoribosyl)acetamidine + L-Glutamate (R04463, EC 6.3.5.3). Catalysed by phosphoribosylformylglycinamidine synthase: purL (Sinf_0027).
(5) 2-(Formamido)-N1-(5'-phosphoribosyl)acetamidine => Aminoimidazole ribotide. ATP + 2-(Formamido)-N1-(5'-phosphoribosyl)acetamidine <=> ADP + Orthophosphate + Aminoimidazole ribotide (R04208, EC 6.3.3.1). Catalysed by phosphoribosylformylglycinamidine cyclo-ligase: purM (Sinf_0030).
(6) Aminoimidazole ribotide => 5-Carboxyamino-1-(5-phospho-D-ribosyl)imidazole. ATP + Aminoimidazole ribotide + HCO3- <=> ADP + Orthophosphate + 5-Carboxyamino-1-(5-phospho-D-ribosyl)imidazole (R07404, EC 6.3.4.18). Catalysed by 5-(carboxyamino)imidazole ribonucleotide synthase: purK (Sinf_0036).
(7) 5-Carboxyamino-1-(5-phospho-D-ribosyl)imidazole <=> 1-(5-Phospho-D-ribosyl)-5-amino-4-imidazolecarboxylate (R07405, EC 5.4.99.18). Catalysed by 5-(carboxyamino)imidazole ribonucleotide mutase: purE (Sinf_0035).
(8) 1-(5-Phospho-D-ribosyl)-5-amino-4-imidazolecarboxylate <=> 1-(5'-Phosphoribosyl)-5-amino-4-(N-succinocarboxamide)-imidazole. ATP + 1-(5-Phospho-D-ribosyl)-5-amino-4-imidazolecarboxylate + L-Aspartate <=> ADP + Orthophosphate + 1-(5'-Phosphoribosyl)-5-amino-4-(N-succinocarboxamide)-imidazole (R04591, EC 6.3.2.6). Catalysed by phosphoribosylaminoimidazole-succinocarboxamide synthase: purC (Sinf_0026).
(9) 1-(5'-Phosphoribosyl)-5-amino-4-(N-succinocarboxamide)-imidazole <=> 1-(5'-Phosphoribosyl)-5-amino-4-imidazolecarboxamide. 1-(5'-Phosphoribosyl)-5-amino-4-(N-succinocarboxamide)-imidazole <=> Fumarate + 1-(5'-Phosphoribosyl)-5-amino-4-imidazolecarboxamide (R04559, EC 4.3.2.2). Catalysed by adenylosuccinate lyase: purB (Sinf_0037).
(10) 1-(5'-Phosphoribosyl)-5-amino-4-imidazolecarboxamide => 1-(5'-Phosphoribosyl)-5-formamido-4-imidazolecarboxamide. 10-Formyltetrahydrofolate + 1-(5'-Phosphoribosyl)-5-amino-4-imidazolecarboxamide <=> Tetrahydrofolate + 1-(5'-Phosphoribosyl)-5-formamido-4-imidazolecarboxamide (R04560, EC 2.1.2.3). Catalysed by phosphoribosylaminoimidazolecarboxamide formyltransferase / IMP cyclohydrolase: purH (Sinf_0032).
(11) 1-(5'-Phosphoribosyl)-5-formamido-4-imidazolecarboxamide <=> IMP. IMP + H2O <=> 1-(5'-Phosphoribosyl)-5-formamido-4-imidazolecarboxamide (R01127, EC 3.5.4.10). Catalysed by phosphoribosylaminoimidazolecarboxamide formyltransferase / IMP cyclohydrolase: purH.

Guanine ribonucleotide biosynthesis, IMP => GDP,GTP (module M00050, complete in this genome):
(1) IMP => Xanthosine 5'-phosphate. IMP + NAD+ + H2O <=> Xanthosine 5'-phosphate + NADH + H+ (R01130, EC 1.1.1.205). Catalysed by IMP dehydrogenase: guaB (Sinf_1955).
(2) Xanthosine 5'-phosphate => GMP. ATP + Xanthosine 5'-phosphate + Ammonia <=> AMP + Diphosphate + GMP (R01230, EC 6.3.5.2). Catalysed by GMP synthase (glutamine-hydrolysing): Sinf_0706, guaA (Sinf_0865). Alternatively: ATP + Xanthosine 5'-phosphate + L-Glutamine + H2O <=> AMP + Diphosphate + GMP + L-Glutamate (R01231, EC 6.3.5.2). Catalysed by GMP synthase (glutamine-hydrolysing): Sinf_0706, guaA.
(3) GMP <=> GDP. ATP + GMP <=> ADP + GDP (R00332, EC 2.7.4.8). Catalysed by guanylate kinase: gmk (Sinf_0398).
(4) GDP <=> GTP. ATP + GDP <=> ADP + GTP (R00330, EC 2.7.4.6). Catalysed by nucleoside-diphosphate kinase: ndk (Sinf_1248).

Adenine ribonucleotide biosynthesis, IMP => ADP,ATP (module M00049, complete in this genome):
(1) IMP => N6-(1,2-Dicarboxyethyl)-AMP. GTP + IMP + L-Aspartate <=> GDP + Orthophosphate + N6-(1,2-Dicarboxyethyl)-AMP (R01135, EC 6.3.4.4). Catalysed by adenylosuccinate synthase: purA (Sinf_1854).
(2) N6-(1,2-Dicarboxyethyl)-AMP => AMP. N6-(1,2-Dicarboxyethyl)-AMP <=> Fumarate + AMP (R01083, EC 4.3.2.2). Catalysed by adenylosuccinate lyase: purB.
(3) AMP <=> ADP. ATP + AMP <=> 2 ADP (R00127, EC 2.7.4.3). Catalysed by adenylate kinase: adk (Sinf_0067).
(4) ADP <=> ATP. ATP + NDP <=> ADP + Nucleoside triphosphate (R00331, EC 2.7.4.6). Catalysed by nucleoside-diphosphate kinase: ndk.

Deoxyribonucleotide biosynthesis, ADP/GDP/CDP/UDP => dATP/dGTP/dCTP/dUTP (module M00053, complete in this genome):
(1) ADP => dADP. dADP + Thioredoxin disulfide + H2O <=> Thioredoxin + ADP (R02017, EC 1.17.4.1). Catalysed by ribonucleoside-diphosphate reductase alpha chain: nrdE (Sinf_0578); ribonucleoside-diphosphate reductase beta chain: nrdF (Sinf_0577).
(2) dADP <=> dATP. ATP + dADP <=> ADP + dATP (R01137, EC 2.7.4.6). Catalysed by nucleoside-diphosphate kinase: ndk.
(3) New starting compound: GDP => dGDP. dGDP + Thioredoxin disulfide + H2O <=> GDP + Thioredoxin (R02019, EC 1.17.4.1). Catalysed by ribonucleoside-diphosphate reductase alpha chain: nrdE; ribonucleoside-diphosphate reductase beta chain: nrdF.
(4) dGDP <=> dGTP. ATP + dGDP <=> ADP + dGTP (R01857, EC 2.7.4.6). Catalysed by nucleoside-diphosphate kinase: ndk.
(5) New starting compound: CDP => dCDP. dCDP + Thioredoxin disulfide + H2O <=> Thioredoxin + CDP (R02024, EC 1.17.4.1). Catalysed by ribonucleoside-diphosphate reductase alpha chain: nrdE; ribonucleoside-diphosphate reductase beta chain: nrdF.
(6) dCDP => dCTP. ATP + dCDP <=> ADP + dCTP (R02326, EC 2.7.4.6). Catalysed by nucleoside-diphosphate kinase: ndk.
(7) New starting compound: UDP => dUDP. dUDP + Thioredoxin disulfide + H2O <=> Thioredoxin + UDP (R02018, EC 1.17.4.1). Catalysed by ribonucleoside-diphosphate reductase alpha chain: nrdE; ribonucleoside-diphosphate reductase beta chain: nrdF.
(8) dUDP => dUTP. ATP + dUDP <=> ADP + dUTP (R02331, EC 2.7.4.6). Catalysed by nucleoside-diphosphate kinase: ndk.

Further reactions:
Adenosine => Inosine. Adenosine + H2O <=> Inosine + Ammonia (R01560, EC 3.5.4.4). Catalysed by adenosine deaminase: Sinf_1293.
Inosine <=> Hypoxanthine. Inosine + Orthophosphate <=> Hypoxanthine + alpha-D-Ribose 1-phosphate (R01863, EC 2.4.2.1). Catalysed by purine-nucleoside phosphorylase: punA (Sinf_0705); purine-nucleoside phosphorylase: deoD (Sinf_0708).
Guanosine <=> Guanine. Guanosine + Orthophosphate <=> Guanine + alpha-D-Ribose 1-phosphate (R02147, EC 2.4.2.1). Catalysed by purine-nucleoside phosphorylase: punA; purine-nucleoside phosphorylase: deoD.
D-Ribose 5-phosphate => 5-Phospho-alpha-D-ribose 1-diphosphate. ATP + D-Ribose 5-phosphate <=> AMP + 5-Phospho-alpha-D-ribose 1-diphosphate (R01049, EC 2.7.6.1). Catalysed by ribose-phosphate pyrophosphokinase: prs (Sinf_0021), prs (Sinf_0822).
1-(5'-Phosphoribosyl)-5-amino-4-imidazolecarboxamide <=> 5-Amino-4-imidazolecarboxyamide. 1-(5'-Phosphoribosyl)-5-amino-4-imidazolecarboxamide + Diphosphate <=> 5-Amino-4-imidazolecarboxyamide + 5-Phospho-alpha-D-ribose 1-diphosphate (R04378, EC 2.4.2.7). Catalysed by adenine phosphoribosyltransferase: apt (Sinf_0640).
Hypoxanthine => IMP. IMP + Diphosphate <=> Hypoxanthine + 5-Phospho-alpha-D-ribose 1-diphosphate (R01132, EC 2.4.2.8). Catalysed by hypoxanthine phosphoribosyltransferase: hprT (Sinf_0015).
Adenine <=> Deoxyadenosine. Deoxyadenosine + Orthophosphate <=> Adenine + 2-Deoxy-D-ribose 1-phosphate (R02557, EC 2.4.2.1). Catalysed by purine-nucleoside phosphorylase: punA; purine-nucleoside phosphorylase: deoD.
dAMP <=> dADP. ATP + dAMP <=> ADP + dADP (R01547, EC 2.7.4.3). Catalysed by adenylate kinase: adk.
Deoxyadenosine => Deoxyinosine. Deoxyadenosine + H2O <=> Deoxyinosine + Ammonia (R02556, EC 3.5.4.4). Catalysed by adenosine deaminase: Sinf_1293.
Deoxyinosine <=> Hypoxanthine. Deoxyinosine + Orthophosphate <=> Hypoxanthine + 2-Deoxy-D-ribose 1-phosphate (R02748, EC 2.4.2.1). Catalysed by purine-nucleoside phosphorylase: punA; purine-nucleoside phosphorylase: deoD.
AMP <=> Adenine. AMP + Diphosphate <=> Adenine + 5-Phospho-alpha-D-ribose 1-diphosphate (R00190, EC 2.4.2.7). Catalysed by adenine phosphoribosyltransferase: apt.
Adenosine <=> Adenine. Adenosine + Orthophosphate <=> Adenine + alpha-D-Ribose 1-phosphate (R01561, EC 2.4.2.1). Catalysed by purine-nucleoside phosphorylase: punA; purine-nucleoside phosphorylase: deoD.
Xanthine => Xanthosine 5'-phosphate. Xanthosine 5'-phosphate + Diphosphate <=> Xanthine + 5-Phospho-alpha-D-ribose 1-diphosphate (R02142, EC 2.4.2.22, 2.4.2.8). Catalysed by hypoxanthine phosphoribosyltransferase: hprT; xanthine phosphoribosyltransferase: xpt (Sinf_0832).
Xanthosine <=> Xanthine. Xanthosine + Orthophosphate <=> Xanthine + alpha-D-Ribose 1-phosphate (R02297, EC 2.4.2.1). Catalysed by purine-nucleoside phosphorylase: punA; purine-nucleoside phosphorylase: deoD.
P1,P4-Bis(5'-adenosyl)tetraphosphate => ADP. P1,P4-Bis(5'-adenosyl)tetraphosphate + H2O <=> 2 ADP (R00125, EC 3.6.1.41). Catalysed by bis(5'-nucleosyl)-tetraphosphatase (symmetrical): Sinf_1587.
ATP => dATP. ATP + Formate <=> dATP + CO2 + H2O (R11634, EC 1.1.98.6). Catalysed by ribonucleoside-triphosphate reductase (formate): nrdD (Sinf_1885).
Guanine => GMP. GMP + Diphosphate <=> Guanine + 5-Phospho-alpha-D-ribose 1-diphosphate (R01229, EC 2.4.2.22, 2.4.2.8). Catalysed by hypoxanthine phosphoribosyltransferase: hprT; xanthine phosphoribosyltransferase: xpt.
dGTP => dGMP. dGTP + H2O <=> dGMP + Diphosphate (R01855, EC 3.6.1.-). Catalysed by XTP/dITP diphosphohydrolase: Sinf_1537.
dGMP <=> dGDP. ATP + dGMP <=> ADP + dGDP (R02090, EC 2.7.4.8). Catalysed by guanylate kinase: gmk.
N6-Succino-2-amino-2'-deoxyadenylate => dZMP. N6-Succino-2-amino-2'-deoxyadenylate <=> dZMP + Fumarate (R12851, EC 4.3.2.2). Catalysed by adenylosuccinate lyase: purB.
dZMP => dZDP. dZMP + ATP <=> dZDP + ADP (R12852, EC 2.7.4.8). Catalysed by guanylate kinase: gmk.
dZDP => dZTP. dZDP + ATP <=> dZTP + ADP (R12853, EC 2.7.4.6). Catalysed by nucleoside-diphosphate kinase: ndk.
Deoxyguanosine <=> Guanine. Deoxyguanosine + Orthophosphate <=> Guanine + 2-Deoxy-D-ribose 1-phosphate (R01969, EC 2.4.2.1). Catalysed by purine-nucleoside phosphorylase: punA; purine-nucleoside phosphorylase: deoD.
GTP => Guanosine 3'-diphosphate 5'-triphosphate. ATP + GTP <=> AMP + Guanosine 3'-diphosphate 5'-triphosphate (R00429, EC 2.7.6.5). Catalysed by GTP diphosphokinase / guanosine-3',5'-bis(diphosphate) 3'-diphosphatase: relA (Sinf_0177); GTP pyrophosphokinase: Sinf_0824, Sinf_1112.
Guanosine 3',5'-bis(diphosphate) <=> GDP. Guanosine 3',5'-bis(diphosphate) + H2O <=> GDP + Diphosphate (R00336, EC 3.1.7.2). Catalysed by GTP diphosphokinase / guanosine-3',5'-bis(diphosphate) 3'-diphosphatase: relA.
GTP => dGTP. GTP + Formate <=> dGTP + CO2 + H2O (R11633, EC 1.1.98.6). Catalysed by ribonucleoside-triphosphate reductase (formate): nrdD.
IDP <=> ITP. ATP + IDP <=> ADP + ITP (R00722, EC 2.7.4.6). Catalysed by nucleoside-diphosphate kinase: ndk.
ITP => IMP. ITP + H2O <=> IMP + Diphosphate (R00720, EC 3.6.1.66). Catalysed by XTP/dITP diphosphohydrolase: Sinf_1537.
ADP-ribose => D-Ribose 5-phosphate. ADP-ribose + H2O <=> AMP + D-Ribose 5-phosphate (R01054, EC 3.6.1.13, 3.6.1.-). Catalysed by ADP-ribose diphosphatase: nudF (Sinf_1461).
alpha-D-Ribose 1-phosphate <=> D-Ribose 5-phosphate (R01057, EC 5.4.2.2, 5.4.2.7). Catalysed by phosphoglucomutase: pgm (Sinf_0963); phosphopentomutase: drm (Sinf_0704).
XTP => Xanthosine 5'-phosphate. XTP + H2O <=> Xanthosine 5'-phosphate + Diphosphate (R02720, EC 3.6.1.66). Catalysed by XTP/dITP diphosphohydrolase: Sinf_1537.
dIDP <=> dITP. ATP + dIDP <=> ADP + dITP (R03530, EC 2.7.4.6). Catalysed by nucleoside-diphosphate kinase: ndk.
dITP => 2'-Deoxyinosine 5'-phosphate. dITP + H2O <=> 2'-Deoxyinosine 5'-phosphate + Diphosphate (R03531, EC 3.6.1.66). Catalysed by XTP/dITP diphosphohydrolase: Sinf_1537.

Modules complete in this genome:
De novo purine biosynthesis, PRPP + glutamine => IMP (M00048)
Adenine ribonucleotide biosynthesis, IMP => ADP,ATP (M00049)
Guanine ribonucleotide biosynthesis, IMP => GDP,GTP (M00050)
Deoxyribonucleotide biosynthesis, ADP/GDP/CDP/UDP => dATP/dGTP/dCTP/dUTP (M00053)
PRPP biosynthesis, ribose-5P => PRPP (M00005)
